# Benzoate degradation - Longicatena caecimuris
KEGG pathway lcg00362
Organism: Longicatena caecimuris (Prokaryotes > Bacteria > other Bacillota > Longicatena)
The steps and any description are KEGG's general ones. This genome's genes are matched to them by orthology.
Class: Metabolism > Xenobiotics biodegradation and metabolism

Reactions
- (S)-3-Hydroxybutanoyl-CoA => Acetoacetyl-CoA. (S)-3-Hydroxybutanoyl-CoA + NADP+ <=> Acetoacetyl-CoA + NADPH + H+ (R01976, EC 1.1.1.157). Catalysed by 3-hydroxybutyryl-CoA dehydrogenase: L3BBH23_12490.
- Acetoacetyl-CoA => Acetyl-CoA. 2 Acetyl-CoA <=> CoA + Acetoacetyl-CoA (R00238, EC 2.3.1.9). Catalysed by acetyl-CoA C-acetyltransferase: L3BBH23_12450.
